XMP biosynthesis via de novo pathway in Acetobacter okinawensis

Class: Purine metabolism. Proteins placed by automatic annotation (unreviewed entries).

Sub-pathway: XMP from IMP
Step 1 of 1: IMP dehydrogenase (EC 1.1.1.205). Genes: guaB (HK26_02420, A0A252BTV1)
  IMP + NAD(+) + H2O = XMP + NADH + H(+) [RHEA:11708]
